Membrane bioenergetics in Thermoactinomyces vulgaris NRRL F 5595
Subsystem of EMBL GEMs Thermoactinomyces vulgaris NRRL F 5595, a genome-scale metabolic model of Thermoactinomyces vulgaris NRRL F 5595. It holds 3 reactions and 3 genes.
The model file names no subsystems; reactions are grouped by the subsystem or pathway that their identifiers have in BiGG, VMH, KEGG or MetaCyc, so a group may be only a fragment of its pathway.

reaction | equation | compartment | EC | gene rule | PMID
FMNRy: FMN reductase  NADPH dependent | FMN + H+ + NADPH -> NADP+ + Flavin mononucleotide reduced | cytosol | - | - | -
CYTB_B2: Menaquinol oxidase  71 protons | 2 H+ [cytosol] + 0.5 O2 [cytosol] + Menaquinol 7 [cytosol] -> H2O [cytosol] + 2 H+ [extracellular space] + Menaquinone 7 [cytosol] | several | - | WP_022736956.1 and WP_022736957.1 | -
NADH4: NADH dehydrogenase  Menaquinone 7  no proton | H+ + NADH + Menaquinone 7 -> NAD+ + Menaquinol 7 | cytosol | - | WP_022737821.1 | -

Genes: WP_022736956.1, WP_022736957.1, WP_022737821.1